A KEGG organism pathway
Organism: Alicyclobacillus acidoterrestris (Prokaryotes > Bacteria > Bacilli > Alicyclobacillus)
Projected from a reference pathway through KEGG orthologs, so not all of it need apply to this organism.

Genes:
  fliE (K1I37_10060): flagellar hook-basal body complex protein FliE [K02408]
  fliF (K1I37_10065): flagellar M-ring protein FliF [K02409]
  fliG (K1I37_10070): flagellar motor switch protein FliG [K02410]
  K1I37_10080: FliI/YscN family ATPase [K02412; EC 7.4.2.8]
  K1I37_10095: flagellar hook-length control protein FliK [K02414]
  K1I37_10120: flagellar basal body-associated FliL family protein [K02415]
  fliM (K1I37_10125): flagellar motor switch protein FliM [K02416]
  fliY (K1I37_10130): flagellar motor switch phosphatase FliY [K02417]
  K1I37_10140: flagellar biosynthetic protein FliO [K02418]
  fliP (K1I37_10145): flagellar type III secretion system pore protein FliP [K02419]
  fliQ (K1I37_10150): flagellar biosynthesis protein FliQ [K02420]
  fliR (K1I37_10155): flagellar biosynthetic protein FliR [K02421]
  flhA (K1I37_10165): flagellar biosynthesis protein FlhA [K02400]
  flhB (K1I37_10160): flagellar biosynthesis protein FlhB [K02401]
  flgB (K1I37_10050): flagellar basal body rod protein FlgB [K02387]
  flgC (K1I37_10055): flagellar basal body rod protein FlgC [K02388]
  K1I37_10100: flagellar hook capping protein [K02389]
  K1I37_10110: flagellar hook-basal body complex protein [K02390]
  K1I37_02945: flagellar basal body rod protein [K02391]
  K1I37_02950: flagellar hook-basal body protein [K02392]
  flgK (K1I37_19535): flagellar hook-associated protein FlgK [K02396]
  flgL (K1I37_19530): flagellar hook-associated protein FlgL [K02397]
  K1I37_19525: flagellin [K02406]
  fliD (K1I37_19520): flagellar filament capping protein FliD [K02407]
  fliS (K1I37_19510): flagellar export chaperone FliS [K02422]
  K1I37_04460: flagellar motor protein [K02556]
  K1I37_04465: OmpA family protein [K02557]
  K1I37_08785: amino acid ABC transporter substrate-binding protein [K02424]
  rpoD (K1I37_14515): RNA polymerase sigma factor RpoD [K03086]
  rpoN (K1I37_05875): RNA polymerase factor sigma-54 [K03092]
  K1I37_19550: sigma-70 family RNA polymerase sigma factor [K02405]

Name of this pathway: Flagellar assembly - Alicyclobacillus acidoterrestris
KEGG pathway aaco02040
Class: Cellular Processes > Cell motility
